Isopentenyl diphosphate biosynthesis via DXP pathway in Dethiosulfovibrio peptidovorans DSM 11002

Class: Isoprenoid biosynthesis. Proteins placed by automatic annotation (unreviewed entries).

Sub-pathway: isopentenyl diphosphate from 1-deoxy-D-xylulose 5-phosphate
Step 1 of 6: 1-deoxy-D-xylulose-5-phosphate reductoisomerase (EC 1.1.1.267). Genes: dxr (Dpep_2169, D2Z3F1)
  2-C-methyl-D-erythritol 4-phosphate + NADP(+) = 1-deoxy-D-xylulose 5-phosphate + NADPH + H(+) [RHEA:13717]
Step 3 of 6: 4-(cytidine 5'-diphospho)-2-C-methyl-D-erythritol kinase (EC 2.7.1.148). Genes: ispE (Dpep_2347, D2Z4M5)
  4-CDP-2-C-methyl-D-erythritol + ATP = 4-CDP-2-C-methyl-D-erythritol 2-phosphate + ADP + H(+) [RHEA:18437]
Step 4 of 6: 2-C-methyl-D-erythritol 2,4-cyclodiphosphate synthase (EC 4.6.1.12). Genes: ispF (Dpep_2212, D2Z3X3)
  4-CDP-2-C-methyl-D-erythritol 2-phosphate = 2-C-methyl-D-erythritol 2,4-cyclic diphosphate + CMP [RHEA:23864]
Step 5 of 6: (E)-4-hydroxy-3-methylbut-2-enyl-diphosphate synthase (flavodoxin) (EC 1.17.7.3). Genes: ispG (Dpep_2167, D2Z3E9)
  (2E)-4-hydroxy-3-methylbut-2-enyl diphosphate + oxidized [flavodoxin] + H2O + 2 H(+) = 2-C-methyl-D-erythritol 2,4-cyclic diphosphate + reduced [flavodoxin] [RHEA:43604]
Step 6 of 6: 4-hydroxy-3-methylbut-2-enyl diphosphate reductase (EC 1.17.7.4). Genes: ispH (Dpep_2250, D2Z411)
  isopentenyl diphosphate + 2 oxidized [2Fe-2S]-[ferredoxin] + H2O = (2E)-4-hydroxy-3-methylbut-2-enyl diphosphate + 2 reduced [2Fe-2S]-[ferredoxin] + 2 H(+) [RHEA:24488]
  dimethylallyl diphosphate + 2 oxidized [2Fe-2S]-[ferredoxin] + H2O = (2E)-4-hydroxy-3-methylbut-2-enyl diphosphate + 2 reduced [2Fe-2S]-[ferredoxin] + 2 H(+) [RHEA:24825]
